# Protein homeostasis > ubiquitin-proteasome system > ubiquitin-fold protein conjugation > Cullin-based ubiquitylation complexes > CUL4-DDB1 E3 ubiquitin ligase complexes > COP10-DET1 module > E2 conjugating enzyme variant component COP10

Organism: Vanilla planifolia
Source: MapMan bin assignment (PLAZA 5.0)

Genes assigned to this bin (2):
- HPP92_018479
- HPP92_018483

Identifier: 19.2.2.8.3.3.1
Parent bin: Protein homeostasis > ubiquitin-proteasome system > ubiquitin-fold protein conjugation > Cullin-based ubiquitylation complexes > CUL4-DDB1 E3 ubiquitin ligase complexes > COP10-DET1 module
